One subsystem of Path2Models BMID000000141058, a genome-scale metabolic model of Burkholderia glumae (strain BGR1): 31 reactions and 97 genes.
The model assigns no subsystems; reactions are grouped by the KEGG pathway of their KEGG reaction, so a group may be only a fragment of its pathway. Arrows are two-way because the pipeline did not curate directions.

1. Succinate:CoA ligase (ADP-forming), EC 6.2.1.4, 6.2.1.5
   ADP + phosphate + succinyl-CoA(5-) ⇌ CoA + succinate(2-) + ATP  (intracellular)
   Genes: bglu_1g29930 or bglu_1g29940

2. Succinate:(acceptor) oxidoreductase, EC 1.3.5.1, 1.3.99.1
   H(+) + succinate(2-) + FAD ⇌ H(+) + FADH2 + fumarate(2-)  (intracellular)
   Genes: bglu_2g07110 or bglu_2g08230 or bglu_2g08240 or bglu_2g08250 or bglu_2g08260

3. (S)-malate hydro-lyase (fumarate-forming), EC 4.2.1.2
   H2O + fumarate(2-) ⇌ (S)-malate  (intracellular)
   Genes: bglu_1g09220 or bglu_1g25390 or MetaCyc_GJI5_945_MONOMER or MetaCyc_GJI5_2582_MONOMER

4. (S)-malate:NAD+ oxidoreductase, EC 1.1.1.299, 1.1.1.37, 1.1.1.38
   H(+) + NADH(2-) + oxaloacetate ⇌ NAD(+) + (S)-malate  (intracellular)
   Genes: bglu_2g08210

5. succinyl-CoA:malate CoA-transferase, EC 2.8.3.-
   succinyl-CoA(5-) + (S)-malate ⇌ (S)-malyl-CoA + succinate(2-)  (intracellular)
   Genes: bglu_1g29930 or bglu_1g29940

6. (3S)-3-carboxy-3-hydroxypropanoyl-CoA glyoxylate-lyase (acetyl-CoA-forming), EC 4.1.3.24
   acetyl-CoA(4-) + glyoxylate ⇌ (S)-malyl-CoA  (intracellular)

7. (S)-3-Hydroxybutanoyl-CoA:NAD+ oxidoreductase, EC 1.1.1.157, 1.1.1.211, 1.1.1.35
   H(+) + NADH(2-) + acetoacetyl-CoA(4-) ⇌ (S)-3-hydroxybutanoyl-CoA(4-) + NAD(+)  (intracellular)
   Genes: bglu_1g13710 or bglu_1g30710 or bglu_1g31980 or bglu_2g06130

8. (S)-3-Hydroxybutanoyl-CoA hydro-lyase, EC 4.2.1.-, 4.2.1.116, 4.2.1.17, 4.2.1.55
   H2O + crotonoyl-CoA(4-) ⇌ (S)-3-hydroxybutanoyl-CoA(4-)  (intracellular)
   Genes: bglu_1g04500 or bglu_1g32230 or MetaCyc_GJI5_4129_MONOMER or MetaCyc_GJI5_4130_MONOMER or MetaCyc_GJI5_4630_MONOMER or MetaCyc_GJI5_459_MONOMER or MetaCyc_GJI5_461_MONOMER or MetaCyc_GJI5_2618_MONOMER or MetaCyc_GJI5_3119_MONOMER or MetaCyc_GJI5_3274_MONOMER

9. 5-methyltetrahydrofolate:NAD+ oxidoreductase, EC 1.5.1.20
   H(+) + NADH(2-) + (6R)-5,10-methylenetetrahydrofolate ⇌ 5-methyltetrahydrofolate(2-) + NAD(+)  (intracellular)
   Genes: bglu_1g02010 or MetaCyc_GJI5_202_MONOMER

10. isocitrate hydro-lyase (cis-aconitate-forming), EC 4.2.1.3
   H2O + cis-aconitate(3-) ⇌ isocitrate(3-)  (intracellular)
   Genes: bglu_2g08170 or bglu_2g14740 or bglu_2g21690

11. Isocitrate:NADP+ oxidoreductase (decarboxylating), EC 1.1.1.42
   CO(2) + 2-oxoglutarate + NADPH ⇌ NADP(+) + isocitrate(3-)  (intracellular)
   Genes: bglu_1g28910 or bglu_1g28920

12. 3-hydroxypropionate:NADP+ oxidoreductase, EC 1.1.1.-, 1.1.1.298
   H(+) + 3-oxopropanoate + NADPH ⇌ NADP(+) + 3-hydroxypropanoate  (intracellular)
   Genes: bglu_1g06760 or bglu_2g14440 or MetaCyc_GJI5_4945_MONOMER

13. 3-oxopropanoate:NADP+ oxidoreductase (CoA-malonylating), EC 1.2.1.-, 1.2.1.18, 1.2.1.75
   H(+) + malonyl-CoA(5-) + NADPH ⇌ CoA + 3-oxopropanoate + NADP(+)  (intracellular)
   Genes: bglu_1g10960 or bglu_2g06280

14. 5,10-methylenetetrahydrofolate:NADP+ oxidoreductase, EC 1.5.1.5
   (6R)-5,10-methylenetetrahydrofolate + NADP(+) ⇌ (6R)-5,10-methenyltetrahydrofolate + NADPH  (intracellular)
   Genes: bglu_1g24840 or MetaCyc_GJI5_2525_MONOMER

15. 5,10-Methenyltetrahydrofolate 5-hydrolase (decyclizing), EC 3.5.4.9, 6.3.4.3
   H2O + (6R)-5,10-methenyltetrahydrofolate ⇌ H(+) + 10-formyltetrahydrofolate(2-)  (intracellular)
   Genes: bglu_1g24840 or MetaCyc_GJI5_2525_MONOMER

16. Formate:tetrahydrofolate ligase (ADP-forming), EC 3.5.4.9, 6.3.4.3
   ATP + formate + (6S)-5,6,7,8-tetrahydrofolate ⇌ 10-formyltetrahydrofolate(2-) + ADP + phosphate  (intracellular)
   Genes: bglu_1g05810 or bglu_1g26600 or bglu_1g28750

17. formate:NADP+ oxidoreductase, EC 1.2.1.2, 1.2.1.43
   formate + NADP(+) ⇌ CO(2) + NADPH  (intracellular)
   Genes: bglu_1g08570 or bglu_1g08580 or bglu_1g08590 or bglu_1g08600 or bglu_2g08630 or bglu_2g08640 or bglu_2g08650 or bglu_2g08660 or MetaCyc_GJI5_4363_MONOMER or MetaCyc_GJI5_4365_MONOMER or MetaCyc_GJI5_881_MONOMER or MetaCyc_GJI5_882_MONOMER or MetaCyc_GJI5_883_MONOMER

18. phosphate:oxaloacetate carboxy-lyase (adding phosphate;phosphoenolpyruvate-forming), EC 4.1.1.31
   H(+) + oxaloacetate + phosphate ⇌ CO(2) + H2O + phosphoenolpyruvate  (intracellular)
   Genes: bglu_1g27940 or bglu_1g11130

19. pyruvate:ferredoxin 2-oxidoreductase (CoA-acetylating), EC 1.2.7.-, 1.2.7.1
   H(+) + CO(2) + reduced ferredoxin + acetyl-CoA(4-) ⇌ CoA + oxidized ferredoxin + pyruvate  (intracellular)
   Genes: bglu_1g10580 or bglu_1g10690 or bglu_1g19920 or bglu_1g24790 or bglu_1g24800 or bglu_1g24810 or bglu_2g02670

20. 2-oxoglutarate:ferredoxin oxidoreductase (decarboxylating), EC 1.2.7.3
   2 H(+) + CO(2) + 2 reduced ferredoxin + succinyl-CoA(5-) ⇌ CoA + 2 oxidized ferredoxin + 2-oxoglutarate  (intracellular)
   Genes: bglu_1g19920 or bglu_1g19930 or bglu_1g19940 or bglu_1g24790 or bglu_2g02670 or bglu_2g21180

21. ATP:pyruvate,water phosphotransferase, EC 2.7.9.2
   H2O + pyruvate + ATP ⇌ 2 H(+) + AMP + phosphoenolpyruvate + phosphate  (intracellular)
   Genes: bglu_1g12900 or bglu_1g29770 or MetaCyc_GJI5_1325_MONOMER

22. Pyruvate:carbon-dioxide ligase (ADP-forming), EC 6.4.1.1
   pyruvate + ATP + bicarbonate ⇌ H(+) + oxaloacetate + ADP + phosphate  (intracellular)
   Genes: MetaCyc_GJI5_523_MONOMER

23. acetyl-CoA:oxaloacetate C-acetyltransferase [(pro-S)-carboxymethyl-forming, ADP-phosphorylating], EC 2.3.3.8, 4.1.3.6
   CoA + citrate + ATP ⇌ acetyl-CoA(4-) + oxaloacetate + ADP + phosphate  (intracellular)
   Genes: bglu_2g08280 or bglu_2g08200

24. Acetate:CoA ligase (AMP-forming), EC 6.2.1.1
   diphosphate(3-) + AMP + acetyl-CoA(4-) ⇌ CoA + acetate + ATP  (intracellular)
   Genes: bglu_1g11900 or bglu_1g25360 or bglu_2g06270 or bglu_2g22010 or MetaCyc_GJI5_2579_MONOMER

25. ATP:acetate phosphotransferase, EC 2.7.2.1, 2.7.2.15
   acetyl phosphate(2-) + ADP ⇌ acetate + ATP  (intracellular)
   Genes: bglu_2g20350 or MetaCyc_GJI5_5538_MONOMER

26. Acetyl-CoA:acetyl-CoA C-acetyltransferase, EC 2.3.1.16, 2.3.1.9
   CoA + acetoacetyl-CoA(4-) ⇌ 2 acetyl-CoA(4-)  (intracellular)
   Genes: bglu_1g13730 or bglu_1g14720 or bglu_1g15930 or bglu_1g32390

27. acetyl-CoA:phosphate acetyltransferase, EC 2.3.1.8
   CoA + acetyl phosphate(2-) ⇌ acetyl-CoA(4-) + phosphate  (intracellular)
   Genes: bglu_2g20330 or MetaCyc_GJI5_231_MONOMER

28. Acetyl-CoA:carbon-dioxide ligase (ADP-forming), EC 6.4.1.2
   H(+) + malonyl-CoA(5-) + ADP + phosphate ⇌ acetyl-CoA(4-) + ATP + bicarbonate  (intracellular)
   Genes: bglu_1g05060 or bglu_1g05070 or bglu_1g23600 or bglu_2g08450 or bglu_2g13080

29. citrate hydro-lyase (cis-aconitate-forming), EC 4.2.1.3, 4.2.1.4
   H2O + cis-aconitate(3-) ⇌ citrate  (intracellular)
   Genes: bglu_2g08170 or bglu_2g14740 or bglu_2g21690 or MetaCyc_GJI5_4316_MONOMER or MetaCyc_GJI5_4975_MONOMER or MetaCyc_GJI5_5438_MONOMER or MetaCyc_GJI5_5672_MONOMER

30. (R)-Methylmalonyl-CoA CoA-carbonylmutase, EC 5.4.99.2
   succinyl-CoA(5-) ⇌ (R)-methylmalonyl-CoA(5-)  (intracellular)
   Genes: bglu_2p0650

31. 3-Hydroxypropionyl-CoA hydro-lyase, EC 4.2.1.116, 4.2.1.17
   H2O + acryloyl-CoA(4-) ⇌ 3-hydroxypropanoyl-CoA(4-)  (intracellular)
   Genes: bglu_1g04500 or bglu_1g32230

Genes: bglu_1g11900, bglu_1g25360, bglu_2g06270, bglu_2g22010, MetaCyc_GJI5_2579_MONOMER, bglu_1g29930, bglu_1g29940, bglu_1g09220, bglu_1g25390, MetaCyc_GJI5_945_MONOMER, MetaCyc_GJI5_2582_MONOMER, bglu_2g08170, bglu_2g14740, bglu_2g21690, MetaCyc_GJI5_4316_MONOMER, MetaCyc_GJI5_4975_MONOMER, MetaCyc_GJI5_5438_MONOMER, MetaCyc_GJI5_5672_MONOMER, bglu_2g08210, bglu_1g13710, bglu_1g30710, bglu_1g31980, bglu_2g06130, bglu_1g04500, bglu_1g32230, MetaCyc_GJI5_4129_MONOMER, MetaCyc_GJI5_4130_MONOMER, MetaCyc_GJI5_4630_MONOMER, MetaCyc_GJI5_459_MONOMER, MetaCyc_GJI5_461_MONOMER, MetaCyc_GJI5_2618_MONOMER, MetaCyc_GJI5_3119_MONOMER, MetaCyc_GJI5_3274_MONOMER, bglu_1g13730, bglu_1g14720, bglu_1g15930, bglu_1g32390, bglu_1g06760, bglu_2g14440, MetaCyc_GJI5_4945_MONOMER, bglu_2p0650, bglu_2g20330, MetaCyc_GJI5_231_MONOMER, bglu_2g20350, MetaCyc_GJI5_5538_MONOMER, bglu_1g28910, bglu_1g28920, bglu_1g27940, bglu_1g11130, bglu_1g12900, bglu_1g29770, MetaCyc_GJI5_1325_MONOMER, bglu_1g05060, bglu_1g05070, bglu_1g23600, bglu_2g08450, bglu_2g13080, bglu_1g10960, bglu_2g06280, bglu_2g07110, bglu_2g08230, bglu_2g08240, bglu_2g08250, bglu_2g08260, bglu_1g02010, MetaCyc_GJI5_202_MONOMER, bglu_1g24840, MetaCyc_GJI5_2525_MONOMER, bglu_1g05810, bglu_1g26600, bglu_1g28750, bglu_1g10580, bglu_1g10690, bglu_1g19920, bglu_1g24790, bglu_1g24800, bglu_1g24810, bglu_2g02670, bglu_2g08280, bglu_2g08200, bglu_1g19930, bglu_1g19940, bglu_2g21180, bglu_1g08570, bglu_1g08580, bglu_1g08590, bglu_1g08600, bglu_2g08630, bglu_2g08640, bglu_2g08650, bglu_2g08660, MetaCyc_GJI5_4363_MONOMER, MetaCyc_GJI5_4365_MONOMER, MetaCyc_GJI5_881_MONOMER, MetaCyc_GJI5_882_MONOMER, MetaCyc_GJI5_883_MONOMER, MetaCyc_GJI5_523_MONOMER

Subsystem: Carbon fixation pathways in prokaryotes